A KEGG organism pathway
Organism: Camelus dromedarius (Arabian camel) (Eukaryotes > Animals > Mammals > Artiodactyla)
Projected from a reference pathway through KEGG orthologs, so not all of it need apply to this organism.

Interactions and regulation (reference wiring, genes placed by orthology)
Key: -> activation, -| inhibition, => induced expression, =| repressed expression, --- binding, -+- dissociation, ..> indirect effect, -/- lost interaction, ... state change.
Leukotriene B4/8(S)-HETE -> PPARA (phosphorylation)
9-cis-Retinoic acid -> RXRA/RXRB/RXRG (phosphorylation)
the complex of PPARA + RXRA/RXRB/RXRG => HMGCS1/HMGCS2; APOA1; APOA2; APOC3; APOA5; PLTP; ME3/ME1; SCD/SCD5; FADS2/105104977 [FADS2]; 105093285 [CYP7A1]; 105084606 [CYP8B1]; NR1H3; DBI/105088132 [DBI]; 105104178 [FABP1]/105106653 [FABP1]; SLC27A4/SLC27A1; LPL; ACSL1 group (ACSL1, ACSL3, ACSL6, ACSL4, ACSL5, ACSBG2, ACSBG1); EHHADH; 105092933 [CYP4A]; ACAA1; SCP2; ACOX3/ACOX1/ACOX2; CPT1A/CPT1B/CPT1C; CPT2; ACADM; ANGPTL4; UCP1
the complex of PPARD + RXRA/RXRB/RXRG => FABP3; CPT1A/CPT1B/CPT1C; ACADL; LPL; ACOX3/ACOX1/ACOX2; ANGPTL4; UCP1; ILK; PDPK1
9(S)-HODE/13(S)-HODE -> PPARG (phosphorylation)
the complex of PPARG + RXRA/RXRB/RXRG => SCD/SCD5; NR1H3; 105096090 [CYP27A1]; SLC27A4/SLC27A1; 105100371 [CD36]/105100373 [CD36]; LPL; OLR1; ACSL1 group; CPT1A/CPT1B/CPT1C; ANGPTL4; PLIN1 group (PLIN1, PLIN2, PLIN4, PLIN5); 105088519 [FABP4]; ADIPOQ; SORBS1; MMP1; UCP1; PCK2/PCK1; AQP7; GK/GK2/105106976 [glpK]

Genes
105100371: platelet glycoprotein 4-like [K06259]
105100373: platelet glycoprotein 4 [K06259]
SLC27A4 (105092576): LOW QUALITY PROTEIN: long-chain fatty acid transport protein 4 [K08745; EC 6.2.1.-]
SLC27A1 (105101849): long-chain fatty acid transport protein 1 [K08745; EC 6.2.1.-]
SLC27A2 (105104702): very long-chain acyl-CoA synthetase [K08746; EC 6.2.1.-, 6.2.1.3]
SLC27A5 (105096797): bile acyl-CoA synthetase isoform X1 [K08748; EC 6.2.1.7]
SLC27A6 (105089885): long-chain fatty acid transport protein 6 [K08749]
105104178: fatty acid-binding protein, liver [K08750]
105106653: fatty acid-binding protein, liver [K08750]
FABP2 (105093649): fatty acid-binding protein, intestinal [K08751]
FABP3 (105085813): fatty acid-binding protein, heart [K08752]
105088519: fatty acid-binding protein, adipocyte [K08753]
FABP5 (105088524): fatty acid-binding protein 5 [K08754]
FABP6 (105099905): gastrotropin [K08755]
FABP7 (105088360): fatty acid-binding protein, brain [K08756]
PPARA (105091841): peroxisome proliferator-activated receptor alpha [K07294]
RXRA (105106306): LOW QUALITY PROTEIN: retinoic acid receptor RXR-alpha [K08524]
RXRB (105101393): retinoic acid receptor RXR-beta [K08525]
RXRG (105092711): retinoic acid receptor RXR-gamma isoform X1 [K08526]
PPARD (105101350): peroxisome proliferator-activated receptor delta isoform X1 [K04504]
PPARG (105093103): peroxisome proliferator-activated receptor gamma isoform X1 [K08530]
HMGCS1 (105107063): hydroxymethylglutaryl-CoA synthase, cytoplasmic isoform X1 [K01641; EC 2.3.3.10]
HMGCS2 (105089471): hydroxymethylglutaryl-CoA synthase, mitochondrial [K01641; EC 2.3.3.10]
APOA1 (105090194): apolipoprotein A-I [K08757]
APOA2 (105100104): apolipoprotein A-II [K08758]
APOC3 (105090196): LOW QUALITY PROTEIN: apolipoprotein C-III [K08759]
APOA5 (105090197): LOW QUALITY PROTEIN: apolipoprotein A-V [K09025]
APOA5 (116147113): apolipoprotein A-V-like [K09025]
PLTP (105087841): phospholipid transfer protein [K08761]
ME3 (105097928): NADP-dependent malic enzyme, mitochondrial isoform X2 [K00029; EC 1.1.1.40]
ME1 (105089251): NADP-dependent malic enzyme [K00029; EC 1.1.1.40]
105104977: acyl-CoA 6-desaturase-like [K10226; EC 1.14.19.3]
FADS2 (105091525): acyl-CoA 6-desaturase [K10226; EC 1.14.19.3]
SCD (105084320): acyl-CoA desaturase [K00507; EC 1.14.19.1]
SCD5 (105091895): stearoyl-CoA desaturase 5 [K00507; EC 1.14.19.1]
105093285: cytochrome P450 7A1 [K00489; EC 1.14.14.23]
105084606: 5-beta-cholestane-3-alpha,7-alpha-diol 12-alpha-hydroxylase [K07431; EC 1.14.14.139]
NR1H3 (105106874): oxysterols receptor LXR-alpha isoform X1 [K08536]
105096090: sterol 26-hydroxylase, mitochondrial [K00488; EC 1.14.15.15]
DBI (105088426): acyl-CoA-binding protein [K08762]
105088132: diazepam-binding inhibitor-like 5 [K08762]
LPL (105094532): lipoprotein lipase [K01059; EC 3.1.1.34]
ACSL1 (105084436): long-chain-fatty-acid--CoA ligase 1 isoform X1 [K01897; EC 6.2.1.3]
ACSL3 (105106978): long-chain-fatty-acid--CoA ligase 3 [K01897; EC 6.2.1.3]
ACSL6 (105090001): long-chain-fatty-acid--CoA ligase 6 isoform X1 [K01897; EC 6.2.1.3]
ACSL4 (105093185): long-chain-fatty-acid--CoA ligase 4 isoform X1 [K01897; EC 6.2.1.3]
ACSL5 (105091694): long-chain-fatty-acid--CoA ligase 5 [K01897; EC 6.2.1.3]
ACSBG2 (105091767): long-chain-fatty-acid--CoA ligase ACSBG2 isoform X1 [K15013; EC 6.2.1.3]
ACSBG1 (105092225): long-chain-fatty-acid--CoA ligase ACSBG1 [K15013; EC 6.2.1.3]
OLR1 (105094214): oxidized low-density lipoprotein receptor 1 [K08763]
EHHADH (105085864): peroxisomal bifunctional enzyme [K07514; EC 4.2.1.17, 1.1.1.35, 5.3.3.8]
105092933: cytochrome P450 4A6 [K07425; EC 1.14.14.80]
ACAA1 (105090693): 3-ketoacyl-CoA thiolase, peroxisomal [K07513; EC 2.3.1.16]
SCP2 (105090773): non-specific lipid-transfer protein [K08764; EC 2.3.1.176]
ACOX3 (105103342): peroxisomal acyl-coenzyme A oxidase 3 isoform X1 [K00232; EC 1.3.3.6]
ACOX1 (105105527): peroxisomal acyl-coenzyme A oxidase 1 isoform X2 [K00232; EC 1.3.3.6]
ACOX2 (105089810): peroxisomal acyl-coenzyme A oxidase 2 isoform X1 [K10214; EC 1.17.99.3]
CPT1A (105104399): carnitine O-palmitoyltransferase 1, liver isoform isoform X1 [K08765; EC 2.3.1.21]
CPT1B (105106153): carnitine O-palmitoyltransferase 1, muscle isoform [K19523; EC 2.3.1.21]
CPT1C (105100195): carnitine O-palmitoyltransferase 1, brain isoform isoform X1 [K19524; EC 2.3.1.21]
CPT2 (105090776): carnitine O-palmitoyltransferase 2, mitochondrial isoform X1 [K08766; EC 2.3.1.21]
ACADL (105101591): long-chain specific acyl-CoA dehydrogenase, mitochondrial isoform X1 [K00255; EC 1.3.8.8]
ACADM (105096653): medium-chain specific acyl-CoA dehydrogenase, mitochondrial [K00249; EC 1.3.8.7]
ANGPTL4 (105087582): angiopoietin-related protein 4 [K08767]
SORBS1 (105084258): sorbin and SH3 domain-containing protein 1 isoform X1 [K06086]
PLIN1 (105094673): LOW QUALITY PROTEIN: perilipin-1 [K08768]
PLIN2 (105095944): perilipin-2 isoform X2 [K17284]
PLIN4 (105105318): LOW QUALITY PROTEIN: perilipin-4 [K20254]
PLIN5 (105105319): perilipin-5 isoform X2 [K20255]
ADIPOQ (105085843): adiponectin [K07296]
MMP1 (105087169): interstitial collagenase [K01388; EC 3.4.24.7]
UCP1 (105088374): mitochondrial brown fat uncoupling protein 1 [K08769]
ILK (105097907): integrin-linked protein kinase isoform X1 [K06272; EC 2.7.11.1]
PDPK1 (105099701): 3-phosphoinositide-dependent protein kinase 1 isoform X2 [K06276; EC 2.7.11.1]
PCK2 (105102409): phosphoenolpyruvate carboxykinase [GTP], mitochondrial [K01596; EC 4.1.1.32]
PCK1 (105098843): phosphoenolpyruvate carboxykinase, cytosolic [GTP] [K01596; EC 4.1.1.32]
GK (105089307): glycerol kinase isoform X1 [K00864; EC 2.7.1.30]
105106976: glycerol kinase [K00864; EC 2.7.1.30]
GK2 (105091753): glycerol kinase 2 [K00864; EC 2.7.1.30]
AQP7 (105085577): aquaporin-7 isoform X1 [K08771]

Compounds on the reference map, across all species
Leukotriene B4; 13(S)-HODE; 9(S)-HODE; 8(S)-HETE; 9-cis-Retinoic acid

The pathway described above: PPAR signaling pathway - Camelus dromedarius (Arabian camel)
KEGG pathway cdk03320
Class: Organismal Systems > Endocrine system

Peroxisome proliferator-activated receptors (PPARs) are nuclear hormone receptors that are activated by fatty acids and their derivatives. PPAR has three subtypes (PPARalpha, beta/delta, and gamma) showing different expression patterns in vertebrates. Each of them is encoded in a separate gene and binds fatty acids and eicosanoids. PPARalpha plays a role in the clearance of circulating or cellular lipids via the regulation of gene expression involved in lipid metabolism in liver and skeletal muscle. PPARbeta/delta is involved in lipid oxidation and cell proliferation. PPARgamma promotes adipocyte differentiation to enhance blood glucose uptake.

Related pathways
Fatty acid degradation; Synthesis and degradation of ketone bodies; Primary bile acid biosynthesis; Glycerophospholipid metabolism; Adipocytokine signaling pathway
